FAD biosynthesis in Amycolatopsis jiangsuensis

Class: Cofactor biosynthesis. Proteins placed by automatic annotation (unreviewed entries).

Sub-pathway: FAD from FMN
Step 1 of 1: FAD synthase (EC 2.7.7.2); riboflavin kinase (EC 2.7.1.26). Genes: BJY18_000217 (A0A840INF1)
  FMN + ATP + H(+) = FAD + diphosphate [RHEA:17237]
  riboflavin + ATP = FMN + ADP + H(+) [RHEA:14357]
